Regulon: Gorai.008G273700 targets
Species: Gossypium raimondii
Database: PlantRegMap
Method: promoter scan with the factor's binding motif, no further support

Genes with the motif in their promoter (538):
Gorai.002G144700, Gorai.010G033300, Gorai.012G139900, Gorai.009G059600, Gorai.008G167900, Gorai.007G099900, Gorai.002G147500, Gorai.006G270000, Gorai.010G219800, Gorai.005G182900, Gorai.007G302900, Gorai.005G165300, Gorai.009G215200, Gorai.010G195000, Gorai.007G126600, Gorai.013G160400, Gorai.012G008100, Gorai.010G019200, Gorai.009G348400, Gorai.004G016300, Gorai.007G284500, Gorai.006G033200, Gorai.009G009500, Gorai.008G108800, Gorai.013G182400,
Gorai.008G266600, Gorai.006G257300, Gorai.013G013600, Gorai.004G265900, Gorai.005G040900, Gorai.013G063600, Gorai.006G171700, Gorai.004G118500, Gorai.009G050900, Gorai.003G084600, Gorai.007G243600, Gorai.008G278100, Gorai.013G141700, Gorai.004G032100, Gorai.008G287000, Gorai.013G217600, Gorai.001G204500, Gorai.004G278300, Gorai.002G047800, Gorai.010G065500, Gorai.011G287200, Gorai.004G284300, Gorai.007G033000, Gorai.009G254600, Gorai.011G287500,
Gorai.004G228800, Gorai.010G161600, Gorai.008G034100, Gorai.003G155700, Gorai.009G059800, Gorai.009G419500, Gorai.005G016300, Gorai.010G039400, Gorai.013G090400, Gorai.012G032200, Gorai.009G436000, Gorai.010G249400, Gorai.003G068000, Gorai.009G363600, Gorai.001G106600, Gorai.004G160100, Gorai.011G064900, Gorai.012G109800, Gorai.009G435600, Gorai.004G248900, Gorai.003G083300, Gorai.007G232600, Gorai.013G017000, Gorai.004G252600, Gorai.012G129900,
Gorai.006G116000, Gorai.004G205400, Gorai.009G182400, Gorai.005G226600, Gorai.011G051500, Gorai.005G172300, Gorai.007G092300, Gorai.004G117000, Gorai.005G108600, Gorai.011G055300, Gorai.002G078400, Gorai.009G155100, Gorai.003G001500, Gorai.012G021200, Gorai.004G277000, Gorai.004G009600, Gorai.006G037200, Gorai.005G050600, Gorai.005G174200, Gorai.N011700, Gorai.007G331000, Gorai.004G005200, Gorai.001G162500, Gorai.007G161000, Gorai.003G115300,
Gorai.009G033000, Gorai.003G134900, Gorai.009G345200, Gorai.005G085300, Gorai.009G060800, Gorai.008G145400, Gorai.003G000300, Gorai.010G167700, Gorai.006G071000, Gorai.009G386600, Gorai.011G044400, Gorai.009G261000, Gorai.012G185200, Gorai.007G061300, Gorai.009G440000, Gorai.009G054000, Gorai.011G252400, Gorai.008G227700, Gorai.012G172200, Gorai.012G116400, Gorai.007G115900, Gorai.001G268000, Gorai.011G079900, Gorai.008G072200, Gorai.006G045600,
Gorai.012G096400, Gorai.007G317700, Gorai.008G153600, Gorai.002G146100, Gorai.002G005000, Gorai.007G192400, Gorai.010G066300, Gorai.001G116300, Gorai.006G071500, Gorai.009G311600, Gorai.008G169200, Gorai.002G228200, Gorai.003G071100, Gorai.011G218500, Gorai.013G100900, Gorai.005G214900, Gorai.010G061300, Gorai.007G088500, Gorai.002G099800, Gorai.009G191200, Gorai.013G179800, Gorai.004G230700, Gorai.008G010000, Gorai.009G138900, Gorai.009G145700,
Gorai.013G266600, Gorai.001G030000, Gorai.003G135700, Gorai.006G063600, Gorai.009G266200, Gorai.001G002900, Gorai.001G239800, Gorai.007G151300, Gorai.011G206300, Gorai.001G260000, Gorai.002G258300, Gorai.011G013100, Gorai.009G265600, Gorai.008G278200, Gorai.004G031900, Gorai.012G131700, Gorai.011G125100, Gorai.010G197500, Gorai.009G237200, Gorai.008G125000, Gorai.013G120300, Gorai.001G261800, Gorai.007G080600, Gorai.001G173200, Gorai.011G013200,
Gorai.001G030900, Gorai.001G037100, Gorai.007G051700, Gorai.008G297300, Gorai.005G135400, Gorai.012G094600, Gorai.008G191800, Gorai.012G167300, Gorai.013G237200, Gorai.013G079200, Gorai.001G105100, Gorai.009G080500, Gorai.013G202900, Gorai.007G264900, Gorai.002G033400, Gorai.005G137100, Gorai.002G137000, Gorai.011G157800, Gorai.011G240700, Gorai.013G238600, Gorai.008G129700, Gorai.012G060600, Gorai.009G210800, Gorai.002G089100, Gorai.011G211400,
Gorai.009G448100, Gorai.006G148000, Gorai.005G053100, Gorai.011G017800, Gorai.001G000900, Gorai.008G007700, Gorai.001G087100, Gorai.009G386100, Gorai.005G075400, Gorai.010G035500, Gorai.005G227400, Gorai.006G039800, Gorai.007G036400, Gorai.002G048900, Gorai.011G203900, Gorai.010G039200, Gorai.011G098500, Gorai.005G178600, Gorai.005G261900, Gorai.009G186800, Gorai.011G031900, Gorai.007G095300, Gorai.007G162000, Gorai.008G109100, Gorai.002G040300,
Gorai.008G094400, Gorai.006G102700, Gorai.006G071600, Gorai.009G184300, Gorai.004G163400, Gorai.011G210100, Gorai.005G039100, Gorai.013G097400, Gorai.006G224600, Gorai.012G112500, Gorai.012G033400, Gorai.008G115100, Gorai.006G249100, Gorai.008G222800, Gorai.001G091700, Gorai.009G444900, Gorai.011G007800, Gorai.013G098400, Gorai.013G211100, Gorai.011G241600, Gorai.011G125600, Gorai.011G264400, Gorai.010G019100, Gorai.008G021100, Gorai.004G131300,
Gorai.003G085500, Gorai.005G118900, Gorai.001G003000, Gorai.002G054800, Gorai.004G212700, Gorai.009G445100, Gorai.005G224500, Gorai.010G011500, Gorai.004G170800, Gorai.011G013300, Gorai.003G062200, Gorai.011G001500, Gorai.013G103100, Gorai.007G101800, Gorai.008G191900, Gorai.002G119800, Gorai.012G051500, Gorai.012G067500, Gorai.012G070600, Gorai.008G100800, Gorai.011G273900, Gorai.010G171900, Gorai.005G112800, Gorai.003G170700, Gorai.009G003100,
Gorai.005G125200, Gorai.010G008800, Gorai.013G062700, Gorai.006G223000, Gorai.006G230300, Gorai.013G176900, Gorai.008G100200, Gorai.011G012500, Gorai.012G067600, Gorai.003G180900, Gorai.008G270600, Gorai.001G161500, Gorai.001G154100, Gorai.004G112000, Gorai.003G117200, Gorai.009G449200, Gorai.001G029600, Gorai.002G012100, Gorai.009G033800, Gorai.009G174500, Gorai.001G010000, Gorai.007G270800, Gorai.002G123700, Gorai.007G039900, Gorai.005G244700,
Gorai.008G127100, Gorai.011G032100, Gorai.005G240700, Gorai.008G039000, Gorai.009G156600, Gorai.005G080100, Gorai.008G217500, Gorai.012G158700, Gorai.011G278500, Gorai.005G268700, Gorai.005G118800, Gorai.003G036700, Gorai.009G429400, Gorai.002G121200, Gorai.005G099500, Gorai.006G144200, Gorai.005G265100, Gorai.003G113200, Gorai.013G004300, Gorai.002G104400, Gorai.002G127600, Gorai.007G099600, Gorai.007G080800, Gorai.007G127600, Gorai.009G240700,
Gorai.008G257700, Gorai.009G002300, Gorai.010G171100, Gorai.005G043100, Gorai.006G044600, Gorai.011G291700, Gorai.012G137400, Gorai.012G053100, Gorai.008G149200, Gorai.004G287400, Gorai.009G103100, Gorai.011G133300, Gorai.009G446400, Gorai.002G217400, Gorai.002G127200, Gorai.002G045700, Gorai.008G092900, Gorai.005G099600, Gorai.009G214800, Gorai.013G105100, Gorai.001G235700, Gorai.010G057000, Gorai.012G012200, Gorai.009G227100, Gorai.004G159600,
Gorai.002G248400, Gorai.008G087900, Gorai.004G029500, Gorai.010G146400, Gorai.003G092100, Gorai.004G209100, Gorai.002G205500, Gorai.003G135800, Gorai.012G066500, Gorai.001G257200, Gorai.013G213100, Gorai.008G016300, Gorai.009G028200, Gorai.005G104700, Gorai.005G241700, Gorai.006G143100, Gorai.009G082600, Gorai.009G385000, Gorai.004G111500, Gorai.006G106500, Gorai.007G076700, Gorai.008G026300, Gorai.013G106500, Gorai.011G227600, Gorai.012G041800,
Gorai.012G155800, Gorai.001G239100, Gorai.009G447100, Gorai.005G118500, Gorai.001G238700, Gorai.010G221900, Gorai.011G125500, Gorai.003G136300, Gorai.011G015600, Gorai.005G169700, Gorai.012G011900, Gorai.002G165600, Gorai.007G081400, Gorai.009G160200, Gorai.001G053900, Gorai.013G141400, Gorai.011G016900, Gorai.002G167600, Gorai.010G203500, Gorai.007G326000, Gorai.009G131700, Gorai.008G286600, Gorai.011G232900, Gorai.004G190500, Gorai.004G064200,
Gorai.009G226100, Gorai.002G178300, Gorai.013G034900, Gorai.011G213100, Gorai.011G228100, Gorai.009G193100, Gorai.002G236800, Gorai.006G068900, Gorai.007G220100, Gorai.008G076700, Gorai.002G166900, Gorai.006G027900, Gorai.004G187200, Gorai.004G266300, Gorai.001G072100, Gorai.011G265500, Gorai.006G105000, Gorai.009G164900, Gorai.004G211900, Gorai.003G175300, Gorai.004G119500, Gorai.013G183100, Gorai.003G125100, Gorai.013G259800, Gorai.010G205900,
Gorai.009G155300, Gorai.009G171500, Gorai.002G244800, Gorai.009G232200, Gorai.002G165800, Gorai.009G053600, Gorai.001G014600, Gorai.007G269400, Gorai.002G190400, Gorai.001G261400, Gorai.009G059900, Gorai.010G013700, Gorai.004G119300, Gorai.004G177700, Gorai.006G172900, Gorai.009G176800, Gorai.004G167600, Gorai.013G034000, Gorai.009G287400, Gorai.010G139700, Gorai.007G202100, Gorai.009G002200, Gorai.013G161600, Gorai.011G024500, Gorai.010G031500,
Gorai.009G239600, Gorai.006G062300, Gorai.008G076500, Gorai.007G269300, Gorai.012G017000, Gorai.007G263600, Gorai.005G031800, Gorai.008G029100, Gorai.005G126400, Gorai.004G248500, Gorai.013G099100, Gorai.010G039300, Gorai.007G270500, Gorai.008G056600, Gorai.005G051200, Gorai.011G258000, Gorai.008G241200, Gorai.013G023300, Gorai.003G022800, Gorai.009G057200, Gorai.009G447600, Gorai.004G272500, Gorai.013G139400, Gorai.006G047500, Gorai.002G178800,
Gorai.004G002000, Gorai.001G202100, Gorai.007G106600, Gorai.008G126400, Gorai.011G074700, Gorai.001G143800, Gorai.010G066400, Gorai.013G060400, Gorai.008G176300, Gorai.008G113900, Gorai.011G199500, Gorai.007G194400, Gorai.007G253600, Gorai.009G047400, Gorai.006G113000, Gorai.006G023100, Gorai.011G227900, Gorai.001G185300, Gorai.009G108300, Gorai.009G073100, Gorai.006G148300, Gorai.006G013900, Gorai.N006600, Gorai.007G321000, Gorai.001G119600,
Gorai.001G059000, Gorai.009G074500, Gorai.003G055300, Gorai.003G065200, Gorai.011G213500, Gorai.006G050800, Gorai.011G030100, Gorai.002G201500, Gorai.004G045300, Gorai.013G110200, Gorai.003G052600, Gorai.013G115900, Gorai.009G099400, Gorai.004G147800, Gorai.002G258700, Gorai.005G018800, Gorai.006G105700, Gorai.011G059900, Gorai.002G173400, Gorai.012G163100, Gorai.010G216700, Gorai.008G040600, Gorai.007G370100, Gorai.009G261800, Gorai.010G176100,
Gorai.005G139400, Gorai.007G145400, Gorai.007G023000, Gorai.001G202700, Gorai.002G033800, Gorai.007G052900, Gorai.002G162000, Gorai.009G276100, Gorai.007G365000, Gorai.007G103400, Gorai.009G065000, Gorai.002G190300, Gorai.008G232600
